Selenocompound metabolism - Aeromonas salmonicida subsp. salmonicida A449
KEGG pathway asa00450
Organism: Aeromonas salmonicida subsp. salmonicida A449 (Prokaryotes > Bacteria > other Gammaproteobacteria > Aeromonas)
The steps and any description are KEGG's general ones. This genome's genes are matched to them by orthology.
Class: Metabolism > Metabolism of other amino acids

Reactions
  L-Selenocysteine => L-Alanine + Hydrogen selenide. L-Selenocysteine + Reduced acceptor <=> Hydrogen selenide + L-Alanine + Acceptor (R03599, EC 4.4.1.16). Catalysed by cysteine desulfurase / selenocysteine lyase: sufS (ASA_0086).
  Hydrogen selenide => Selenophosphoric acid. ATP + Hydrogen selenide + H2O <=> AMP + Selenophosphoric acid + Orthophosphate (R03595, EC 2.7.9.3). Catalysed by selenide, water dikinase: selD (ASA_2077).
  L-Seryl-tRNA(Sec) + Selenophosphoric acid => L-Selenocysteinyl-tRNA(Sec). L-Seryl-tRNA(Sec) + Selenophosphoric acid <=> L-Selenocysteinyl-tRNA(Sec) + Orthophosphate (R08219, EC 2.9.1.1). Catalysed by L-seryl-tRNA(Ser) seleniumtransferase: selA (ASA_0322), selA (ASA_1806).
  Selenate => Adenylyl selenate. ATP + Selenate <=> Diphosphate + Adenylyl selenate (R04929, EC 2.7.7.4). Catalysed by sulfate adenylyltransferase subunit 1: cysN (ASA_3522); sulfate adenylyltransferase subunit 2: cysD (ASA_3523).
  L-Selenocysteine => L-Selenocystathionine. O-Phosphorylhomoserine + L-Selenocysteine <=> L-Selenocystathionine + Orthophosphate (R04944, EC 2.5.1.48). Catalysed by cystathionine gamma-synthase: metB (ASA_3795).
  L-Selenocystathionine => Selenohomocysteine. L-Selenocystathionine + H2O <=> Selenohomocysteine + Ammonia + Pyruvate (R04941, EC 4.4.1.13). Catalysed by cysteine-S-conjugate beta-lyase: malY (ASA_2950), ASA_3117.
  Selenohomocysteine => L-Selenomethionine. Selenohomocysteine + 5-Methyltetrahydropteroyltri-L-glutamate <=> L-Selenomethionine + Tetrahydropteroyltri-L-glutamate (R09365, EC 2.1.1.13, 2.1.1.14). Catalysed by 5-methyltetrahydrofolate--homocysteine methyltransferase: metH (ASA_3912); 5-methyltetrahydropteroyltriglutamate--homocysteine methyltransferase: metE (ASA_2338).
  L-Selenomethionine => Methaneselenol. L-Selenomethionine + H2O <=> Methaneselenol + Ammonia + 2-Oxobutanoate (R04770, EC 4.4.1.11). Catalysed by methionine-gamma-lyase: mdeA (ASA_2347).
  L-Selenomethionine => Selenomethionyl-tRNA(Met). ATP + L-Selenomethionine + tRNA(Met) <=> AMP + Diphosphate + Selenomethionyl-tRNA(Met) (R04773, EC 6.1.1.10). Catalysed by methionyl-tRNA synthetase: metG (ASA_2070).
  L-Selenocysteine => L-Selenocystathionine. O-Succinyl-L-homoserine + L-Selenocysteine <=> L-Selenocystathionine + Succinate (R04946, EC 2.5.1.48). Catalysed by cystathionine gamma-synthase: metB.
  Selenite => Hydrogen selenide. Hydrogen selenide + 3 NADP+ + 3 H2O <=> Selenite + 3 NADPH + 5 H+ (R03596, EC 1.8.1.9). Catalysed by thioredoxin reductase (NADPH): trxB (ASA_2440).
  Methylselenic acid => Methaneselenol. 2 NADPH + 2 H+ + Methylselenic acid <=> 2 NADP+ + 2 H2O + Methaneselenol (R09372, EC 1.8.1.9). Catalysed by thioredoxin reductase (NADPH): trxB.
